Glycerophospholipid metabolism in Devosia epidermidihirudinis E84
Subsystem of EMBL GEMs Devosia epidermidihirudinis E84, a genome-scale metabolic model of Devosia epidermidihirudinis E84. It holds 116 reactions and 14 genes.
The model file names no subsystems; reactions are grouped by the subsystem or pathway that their identifiers have in BiGG, VMH, KEGG or MetaCyc, so a group may be only a fragment of its pathway.

1. Acyl-(acyl carrier protein):phosphate acyltransferase (C12:0) (ACPPAT120)
   Dodecanoyl-ACP (n-C12:0ACP) + H+ + Phosphate → Acyl carrier protein + Dodecanoly-phosphate (n-C12:0)  (cytosol)
   Genes: WP_046138157.1 or (WP_046138081.1 and WP_046138157.1)

2. Acyl-phosphate:glycerol-3-phosphate acyltransferase (C12:0) (APG3PAT120)
   Dodecanoly-phosphate (n-C12:0) + Glycerol 3-phosphate → 1-dodecanoyl-sn-glycerol 3-phosphate + H+ + Phosphate  (cytosol)
   Genes: WP_046140194.1

3. 1-tetradecanoyl-sn-glycerol 3-phosphate O-acyltransferase (n-C12:0) (AGPAT120), EC 2.3.1.51
   1-dodecanoyl-sn-glycerol 3-phosphate + Dodecanoyl-ACP (n-C12:0ACP) → Acyl carrier protein + 1,2-didodecanoyl-sn-glycerol 3-phosphate  (cytosol)

4. CDP-diacylglycerol synthetase (n-C12:0) (DASYN120), EC 2.7.7.41
   CTP + H+ + 1,2-didodecanoyl-sn-glycerol 3-phosphate → CDP-1,2-didodecanoylglycerol + Diphosphate  (cytosol)

5. Phosphatidylglycerol synthase (n-C12:0) (PGSA120), EC 2.7.8.5
   CDP-1,2-didodecanoylglycerol + Glycerol 3-phosphate → CMP + H+ + Phosphatidylglycerophosphate (didodecanoyl, n-C12:0)  (cytosol)
   Genes: WP_046137563.1

6. Phosphatidylglycerol phosphate phosphatase (n-C14:0) (PGPP120), EC 3.1.3.27
   H2O + Phosphatidylglycerophosphate (didodecanoyl, n-C12:0) → Phosphatidylglycerol (didodecanoyl, n-C12:0) + Phosphate  (cytosol)
   Genes: WP_052726292.1

7. Acyl-(acyl carrier protein):phosphate acyltransferase (C14:0) (ACPPAT140)
   H+ + Myristoyl-ACP (n-C14:0ACP) + Phosphate → Acyl carrier protein + Tetradecanoyl-phosphate (n-C14:0)  (cytosol)
   Genes: WP_046138157.1 or (WP_046138081.1 and WP_046138157.1)

8. Acyl-phosphate:glycerol-3-phosphate acyltransferase (C14:0) (APG3PAT140)
   Glycerol 3-phosphate + Tetradecanoyl-phosphate (n-C14:0) → 1-tetradecanoyl-sn-glycerol 3-phosphate + H+ + Phosphate  (cytosol)
   Genes: WP_046140194.1

9. 1-tetradecanoyl-sn-glycerol 3-phosphate O-acyltransferase (n-C14:0) (AGPAT140), EC 2.3.1.51
   1-tetradecanoyl-sn-glycerol 3-phosphate + Myristoyl-ACP (n-C14:0ACP) → Acyl carrier protein + 1,2-ditetradecanoyl-sn-glycerol 3-phosphate  (cytosol)

10. CDP-diacylglycerol synthetase (n-C14:0) (DASYN140), EC 2.7.7.41
   CTP + H+ + 1,2-ditetradecanoyl-sn-glycerol 3-phosphate → CDP-1,2-ditetradecanoylglycerol + Diphosphate  (cytosol)

11. Phosphatidylglycerol synthase (n-C14:0) (PGSA140)
   CDP-1,2-ditetradecanoylglycerol + Glycerol 3-phosphate → CMP + H+ + Phosphatidylglycerophosphate (ditetradecanoyl, n-C14:0)  (cytosol)

12. Phosphatidylglycerol phosphate phosphatase (n-C14:0) (PGPP140)
   H2O + Phosphatidylglycerophosphate (ditetradecanoyl, n-C14:0) → Phosphatidylglycerol (ditetradecanoyl, n-C14:0) + Phosphate  (cytosol)
   Genes: WP_052726292.1

13. Phosphatidylserine syntase (n-C14:0) (PSSA140)
   CDP-1,2-ditetradecanoylglycerol + L-Serine → CMP + H+ + Phosphatidylserine (ditetradecanoyl, n-C14:0)  (cytosol)

14. Phosphatidylserine decarboxylase (n-C14:0) (PSD140)
   H+ + Phosphatidylserine (ditetradecanoyl, n-C14:0) → CO2 + Phosphatidylethanolamine (ditetradecanoyl, n-C14:0)  (cytosol)

15. Phosphatidate phosphatase (n-C14:0) (PAPA140)
   H2O + 1,2-ditetradecanoyl-sn-glycerol 3-phosphate → 1,2-Diacyl-sn-glycerol (ditetradecanoyl, n-C14:0) + Phosphate  (cytosol)
   Genes: WP_052726292.1

16. Diacylglycerol kinase (n-C14:0) (DAGK140)
   1,2-Diacyl-sn-glycerol (ditetradecanoyl, n-C14:0) + ATP → ADP + H+ + 1,2-ditetradecanoyl-sn-glycerol 3-phosphate  (cytosol)

17. Acyl-(acyl carrier protein):phosphate acyltransferase (C14:1) (ACPPAT141)
   H+ + Phosphate + Cis-tetradec-7-enoyl-[acyl-carrier protein] (n-C14:1) → Acyl carrier protein + Tetradecanoyl-phosphate (n-C14:1)  (cytosol)
   Genes: WP_046138157.1 or (WP_046138081.1 and WP_046138157.1)

18. Acyl-phosphate:glycerol-3-phosphate acyltransferase (C14:1) (APG3PAT141)
   Glycerol 3-phosphate + Tetradecanoyl-phosphate (n-C14:1) → 1-tetradec-7-enoyl-sn-glycerol 3-phosphate + H+ + Phosphate  (cytosol)
   Genes: WP_046140194.1

19. 1-tetradec-7-enoyl-sn-glycerol 3-phosphate O-acyltransferase (n-C14:1) (AGPAT141), EC 2.3.1.51
   1-tetradec-7-enoyl-sn-glycerol 3-phosphate + Cis-tetradec-7-enoyl-[acyl-carrier protein] (n-C14:1) → Acyl carrier protein + 1,2-ditetradec-7-enoyl-sn-glycerol 3-phosphate  (cytosol)

20. CDP-diacylglycerol synthetase (n-C14:1) (DASYN141), EC 2.7.7.41
   CTP + H+ + 1,2-ditetradec-7-enoyl-sn-glycerol 3-phosphate → CDP-1,2-ditetradec-7-enoylglycerol + Diphosphate  (cytosol)

21. Phosphatidylglycerol synthase (n-C14:1) (PGSA141)
   CDP-1,2-ditetradec-7-enoylglycerol + Glycerol 3-phosphate → CMP + H+ + Phosphatidylglycerophosphate (ditetradec-7-enoyl, n-C14:1)  (cytosol)

22. Phosphatidylglycerol phosphate phosphatase (n-C14:1) (PGPP141)
   H2O + Phosphatidylglycerophosphate (ditetradec-7-enoyl, n-C14:1) → Phosphatidylglycerol (ditetradec-7-enoyl, n-C14:1) + Phosphate  (cytosol)
   Genes: WP_052726292.1

23. Acyl-(acyl carrier protein):phosphate acyltransferase (C16:0) (ACPPAT160)
   H+ + Palmitoyl-ACP (n-C16:0ACP) + Phosphate → Acyl carrier protein + Hexadecanoyl-phosphate (n-C16:0)  (cytosol)
   Genes: WP_046138157.1 or (WP_046138081.1 and WP_046138157.1)

24. Acyl-phosphate:glycerol-3-phosphate acyltransferase (C16:0) (APG3PAT160)
   Glycerol 3-phosphate + Hexadecanoyl-phosphate (n-C16:0) → 1-hexadecanoyl-sn-glycerol 3-phosphate + H+ + Phosphate  (cytosol)
   Genes: WP_046140194.1

25. 1-hexadecanoyl-sn-glycerol 3-phosphate O-acyltransferase (n-C16:0) (AGPAT160), EC 2.3.1.51
   1-hexadecanoyl-sn-glycerol 3-phosphate + Palmitoyl-ACP (n-C16:0ACP) → Acyl carrier protein + 1,2-dihexadecanoyl-sn-glycerol 3-phosphate  (cytosol)
   Genes: WP_046140800.1

26. CDP-diacylglycerol synthetase (n-C16:0) (DASYN160), EC 2.7.7.41
   CTP + H+ + 1,2-dihexadecanoyl-sn-glycerol 3-phosphate → CDP-1,2-dihexadecanoylglycerol + Diphosphate  (cytosol)

27. Phosphatidylglycerol synthase (n-C16:0) (PGSA160), EC 2.7.8.5
   CDP-1,2-dihexadecanoylglycerol + Glycerol 3-phosphate → CMP + H+ + Phosphatidylglycerophosphate (dihexadecanoyl, n-C16:0)  (cytosol)
   Genes: WP_046137563.1

28. Phosphatidylglycerol phosphate phosphatase (n-C16:0) (PGPP160), EC 3.1.3.27
   H2O + Phosphatidylglycerophosphate (dihexadecanoyl, n-C16:0) → Phosphatidylglycerol (dihexadecanoyl, n-C16:0) + Phosphate  (cytosol)
   Genes: WP_052726292.1

29. Phosphatidylserine syntase (n-C16:0) (PSSA160), EC 2.7.8.8
   CDP-1,2-dihexadecanoylglycerol + L-Serine → CMP + H+ + Phosphatidylserine (dihexadecanoyl, n-C16:0)  (cytosol)

30. Phosphatidylserine decarboxylase (n-C16:0) (PSD160), EC 4.1.1.65
   H+ + Phosphatidylserine (dihexadecanoyl, n-C16:0) → CO2 + Phosphatidylethanolamine (dihexadecanoyl, n-C16:0)  (cytosol)

31. Acyl-(acyl carrier protein):phosphate acyltransferase (C16:1) (ACPPAT161)
   H+ + Cis-hexadec-9-enoyl-[acyl-carrier protein] (n-C16:1) + Phosphate → Acyl carrier protein + Hexadecanoyl-phosphate (n-C16:1)  (cytosol)
   Genes: WP_046138157.1 or (WP_046138081.1 and WP_046138157.1)

32. Acyl-phosphate:glycerol-3-phosphate acyltransferase (C16:1) (APG3PAT161)
   Glycerol 3-phosphate + Hexadecanoyl-phosphate (n-C16:1) → 1-hexadec-9-enoyl-sn-glycerol 3-phosphate + H+ + Phosphate  (cytosol)
   Genes: WP_046140194.1

33. 1-hexadec-7-enoyl-sn-glycerol 3-phosphate O-acyltransferase (n-C16:1) (AGPAT161), EC 2.3.1.51
   1-hexadec-9-enoyl-sn-glycerol 3-phosphate + Cis-hexadec-9-enoyl-[acyl-carrier protein] (n-C16:1) → Acyl carrier protein + 1,2-dihexadec-9-enoyl-sn-glycerol 3-phosphate  (cytosol)

34. CDP-diacylglycerol synthetase (n-C16:1) (DASYN161), EC 2.7.7.41
   CTP + H+ + 1,2-dihexadec-9-enoyl-sn-glycerol 3-phosphate → CDP-1,2-dihexadec-9-enoylglycerol + Diphosphate  (cytosol)

35. Phosphatidylglycerol synthase (n-C16:1) (PGSA161), EC 2.7.8.5
   CDP-1,2-dihexadec-9-enoylglycerol + Glycerol 3-phosphate → CMP + H+ + Phosphatidylglycerophosphate (dihexadec-9-enoyl, n-C16:1)  (cytosol)
   Genes: WP_046137563.1

36. Phosphatidylglycerol phosphate phosphatase (n-C16:1) (PGPP161), EC 3.1.3.27
   H2O + Phosphatidylglycerophosphate (dihexadec-9-enoyl, n-C16:1) → Phosphatidylglycerol (dihexadec-9-enoyl, n-C16:1) + Phosphate  (cytosol)
   Genes: WP_052726292.1

37. Phosphatidate phosphatase (n-C16:1) (PAPA161)
   H2O + 1,2-dihexadec-9-enoyl-sn-glycerol 3-phosphate → 1,2-Diacyl-sn-glycerol (dihexadec-9-enoyl, n-C16:1) + Phosphate  (cytosol)
   Genes: WP_052726292.1

38. Diacylglycerol kinase (n-C16:1) (DAGK161)
   1,2-Diacyl-sn-glycerol (dihexadec-9-enoyl, n-C16:1) + ATP → ADP + H+ + 1,2-dihexadec-9-enoyl-sn-glycerol 3-phosphate  (cytosol)

39. Acyl-(acyl carrier protein):phosphate acyltransferase (C18:0) (ACPPAT180)
   H+ + Octadecanoyl-ACP (n-C18:0ACP) + Phosphate → Acyl carrier protein + Octadecanoyl-phosphate (n-C18:0)  (cytosol)
   Genes: WP_046138157.1 or (WP_046138081.1 and WP_046138157.1)

40. Acyl-phosphate:glycerol-3-phosphate acyltransferase (C18:0) (APG3PAT180)
   Glycerol 3-phosphate + Octadecanoyl-phosphate (n-C18:0) → 1-octadecanoyl-sn-glycerol 3-phosphate + H+ + Phosphate  (cytosol)
   Genes: WP_046140194.1

41. 1-octadecanoyl-sn-glycerol 3-phosphate O-acyltransferase (n-C18:0) (AGPAT180), EC 2.3.1.51
   1-octadecanoyl-sn-glycerol 3-phosphate + Octadecanoyl-ACP (n-C18:0ACP) → Acyl carrier protein + 1,2-dioctadecanoyl-sn-glycerol 3-phosphate  (cytosol)

42. CDP-diacylglycerol synthetase (n-C18:0) (DASYN180), EC 2.7.7.41
   CTP + H+ + 1,2-dioctadecanoyl-sn-glycerol 3-phosphate → CDP-1,2-dioctadecanoylglycerol + Diphosphate  (cytosol)

43. Phosphatidylglycerol synthase (n-C18:0) (PGSA180), EC 2.7.8.5
   CDP-1,2-dioctadecanoylglycerol + Glycerol 3-phosphate → CMP + H+ + Phosphatidylglycerophosphate (dioctadecanoyl, n-C18:0)  (cytosol)
   Genes: WP_046137563.1

44. Phosphatidylglycerol phosphate phosphatase (n-C18:0) (PGPP180), EC 3.1.3.27
   H2O + Phosphatidylglycerophosphate (dioctadecanoyl, n-C18:0) → Phosphatidylglycerol (dioctadecanoyl, n-C18:0) + Phosphate  (cytosol)
   Genes: WP_052726292.1

45. Phosphatidylserine syntase (n-C18:0) (PSSA180), EC 2.7.8.8
   CDP-1,2-dioctadecanoylglycerol + L-Serine → CMP + H+ + Phosphatidylserine (dioctadecanoyl, n-C18:0)  (cytosol)

46. Phosphatidylserine decarboxylase (n-C18:0) (PSD180), EC 4.1.1.65
   H+ + Phosphatidylserine (dioctadecanoyl, n-C18:0) → CO2 + Phosphatidylethanolamine (dioctadecanoyl, n-C18:0)  (cytosol)

47. Acyl-(acyl carrier protein):phosphate acyltransferase (C18:1) (ACPPAT181)
   H+ + Cis-octadec-11-enoyl-[acyl-carrier protein] (n-C18:1) + Phosphate → Acyl carrier protein + Octadecanoyl-phosphate (n-C18:1)  (cytosol)
   Genes: WP_046138157.1 or (WP_046138081.1 and WP_046138157.1)

48. Acyl-phosphate:glycerol-3-phosphate acyltransferase (C18:1) (APG3PAT181)
   Glycerol 3-phosphate + Octadecanoyl-phosphate (n-C18:1) → 1-octadec-11-enoyl-sn-glycerol 3-phosphate + H+ + Phosphate  (cytosol)
   Genes: WP_046140194.1

49. 1-octadec-7-enoyl-sn-glycerol 3-phosphate O-acyltransferase (n-C18:1) (AGPAT181), EC 2.3.1.51
   1-octadec-11-enoyl-sn-glycerol 3-phosphate + Cis-octadec-11-enoyl-[acyl-carrier protein] (n-C18:1) → Acyl carrier protein + 1,2-dioctadec-11-enoyl-sn-glycerol 3-phosphate  (cytosol)

50. CDP-diacylglycerol synthetase (n-C18:1) (DASYN181), EC 2.7.7.41
   CTP + H+ + 1,2-dioctadec-11-enoyl-sn-glycerol 3-phosphate → CDP-1,2-dioctadec-11-enoylglycerol + Diphosphate  (cytosol)

51. Phosphatidylglycerol synthase (n-C18:1) (PGSA181), EC 2.7.8.5
   CDP-1,2-dioctadec-11-enoylglycerol + Glycerol 3-phosphate → CMP + H+ + Phosphatidylglycerophosphate (dioctadec-11-enoyl, n-C18:1)  (cytosol)
   Genes: WP_046137563.1

52. Phosphatidylglycerol phosphate phosphatase (n-C18:1) (PGPP181), EC 3.1.3.27
   H2O + Phosphatidylglycerophosphate (dioctadec-11-enoyl, n-C18:1) → Phosphatidylglycerol (dioctadec-11-enoyl, n-C18:1) + Phosphate  (cytosol)
   Genes: WP_052726292.1

53. Phosphatidylserine syntase (n-C18:1) (PSSA181), EC 2.7.8.8
   CDP-1,2-dioctadec-11-enoylglycerol + L-Serine → CMP + H+ + Phosphatidylserine (dioctadec-11-enoyl, n-C18:1)  (cytosol)

54. Phosphatidylserine decarboxylase (n-C18:1) (PSD181), EC 4.1.1.65
   H+ + Phosphatidylserine (dioctadec-11-enoyl, n-C18:1) → CO2 + Phosphatidylethanolamine (dioctadec-11-enoyl, n-C18:1)  (cytosol)

55. Phosphatidate phosphatase (n-C18:1) (PAPA181)
   H2O + 1,2-dioctadec-11-enoyl-sn-glycerol 3-phosphate → 1,2-Diacyl-sn-glycerol (dioctadec-11-enoyl, n-C18:1) + Phosphate  (cytosol)
   Genes: WP_052726292.1

56. Diacylglycerol kinase (n-C18:1) (DAGK181)
   1,2-Diacyl-sn-glycerol (dioctadec-11-enoyl, n-C18:1) + ATP → ADP + H+ + 1,2-dioctadec-11-enoyl-sn-glycerol 3-phosphate  (cytosol)

57. Aldose reductase (acetol) (ALR4x)
   Acetol + H+ + NADH → (R)-Propane-1,2-diol + NAD+  (cytosol)

58. Diacylglycerol kinase (n-C12:0) (DAGK120)
   1,2-Diacyl-sn-glycerol (didodecanoyl, n-C12:0) + ATP → ADP + H+ + 1,2-didodecanoyl-sn-glycerol 3-phosphate  (cytosol)

59. Diacylglycerol kinase (n-C16:0) (DAGK160), EC 2.7.1.107
   1,2-Diacyl-sn-glycerol (dihexadecanoyl, n-C16:0) + ATP → ADP + H+ + 1,2-dihexadecanoyl-sn-glycerol 3-phosphate  (cytosol)

60. Diacylglycerol kinase (n-C18:0) (DAGK180)
   1,2-Diacyl-sn-glycerol (dioctadecanoyl, n-C18:0) + ATP → ADP + H+ + 1,2-dioctadecanoyl-sn-glycerol 3-phosphate  (cytosol)

61. Glycerophosphodiester phosphodiesterase (Glycerophosphocholine) (GPDDA1), EC 3.1.4.46
   Sn-Glycero-3-phosphocholine + H2O → Choline + Glycerol 3-phosphate + H+  (cytosol)
   Genes: WP_046140204.1 or WP_052726579.1 or WP_082092666.1

62. Glycerol-3-phosphate dehydrogenase (NAD) (G3PD1), EC 1.1.1.94
   Glycerol 3-phosphate + NAD+ ⇌ Dihydroxyacetone phosphate + H+ + NADH  (cytosol)
   Genes: WP_046139633.1 or WP_046140685.1

63. Glycerophosphodiester phosphodiesterase (Glycerophosphoserine) (GPDDA3), EC 3.1.4.46
   Glycerophosphoserine + H2O → Glycerol 3-phosphate + H+ + L-Serine  (cytosol)
   Genes: WP_082092666.1

64. Glycerophosphodiester phosphodiesterase (Glycerophosphoinositol) (GPDDA5), EC 3.1.4.44
   Sn-Glycero-3-phospho-1-inositol + H2O → Glycerol 3-phosphate + H+ + Myo-Inositol  (cytosol)
   Genes: WP_082092666.1

65. Lysophospholipase L2 (2-acylglycerophosphotidate, n-C12:0) (LPLIPAL2A120), EC 3.1.1.5
   2-dodecanoyl-sn-glycerol 3-phosphate + H2O → Dodecanoate (n-C12:0) + Glycerol 3-phosphate + 2 H+  (cytosol)
   Genes: WP_082092450.1

66. 2-acyl-glycerophospho-ethanolamine acyltransferase (n-C12:0) (2AGPEAT120)
   2-Acyl-sn-glycero-3-phosphoethanolamine (n-C12:0) + ATP + Dodecanoate (n-C12:0) → AMP + Phosphatidylethanolamine (didodecanoyl, n-C12:0) + Diphosphate  (cytosol)

67. Lysophospholipase L2 (2-acylglycerophosphotidate, n-C14:1) (LPLIPAL2A141), EC 3.1.1.5
   2-tetradec-7-enoyl-sn-glycerol 3-phosphate + H2O → Glycerol 3-phosphate + 2 H+ + Tetradecenoate (n-C14:1)  (cytosol)
   Genes: WP_082092450.1

68. 2-acyl-glycerophospho-ethanolamine acyltransferase (n-C14:1) (2AGPEAT141)
   2-Acyl-sn-glycero-3-phosphoethanolamine (n-C14:1) + ATP + Tetradecenoate (n-C14:1) → AMP + Phosphatidylethanolamine (ditetradec-7-enoyl, n-C14:1) + Diphosphate  (cytosol)

69. Lysophospholipase L2 (2-acylglycerophosphotidate, n-C16:0) (LPLIPAL2A160), EC 3.1.1.5
   2-hexadecanoyl-sn-glycerol 3-phosphate + H2O → Glycerol 3-phosphate + 2 H+ + Hexadecanoate (n-C16:0)  (cytosol)
   Genes: WP_082092450.1

70. Lysophospholipase L2 (2-acylglycerophosphotidate, n-C18:0) (LPLIPAL2A180), EC 3.1.1.5
   2-octadecanoyl-sn-glycerol 3-phosphate + H2O → Glycerol 3-phosphate + 2 H+ + Octadecanoate (n-C18:0)  (cytosol)
   Genes: WP_082092450.1

71. 2-acyl-glycerophospho-ethanolamine acyltransferase (n-C18:0) (2AGPEAT180), EC 2.3.1.40
   2-Acyl-sn-glycero-3-phosphoethanolamine (n-C18:0) + ATP + Octadecanoate (n-C18:0) → AMP + Phosphatidylethanolamine (dioctadecanoyl, n-C18:0) + Diphosphate  (cytosol)

72. Lysophospholipase L2 (2-acylglycerophosphoethanolamine, n-C14:0) (LPLIPAL2E140)
   2-Acyl-sn-glycero-3-phosphoethanolamine (n-C14:0) + H2O → Sn-Glycero-3-phosphoethanolamine + H+ + Tetradecanoate (n-C14:0)  (cytosol)
   Genes: WP_082092450.1

73. Glycerophosphodiester phosphodiesterase (Glycerophosphoethanolamine) (GPDDA2), EC 3.1.4.46
   Sn-Glycero-3-phosphoethanolamine + H2O → Ethanolamine + Glycerol 3-phosphate + H+  (cytosol)
   Genes: WP_046140204.1 or WP_082092666.1

74. Lysophospholipase L2 (2-acylglycerophosphoethanolamine, n-C16:0) (LPLIPAL2E160), EC 3.1.1.5
   2-Acyl-sn-glycero-3-phosphoethanolamine (n-C16:0) + H2O → Sn-Glycero-3-phosphoethanolamine + H+ + Hexadecanoate (n-C16:0)  (cytosol)
   Genes: WP_082092450.1

75. Lysophospholipase L2 (2-acylglycerophosphoethanolamine, n-C18:0) (LPLIPAL2E180), EC 3.1.1.5
   2-Acyl-sn-glycero-3-phosphoethanolamine (n-C18:0) + H2O → Sn-Glycero-3-phosphoethanolamine + H+ + Octadecanoate (n-C18:0)  (cytosol)
   Genes: WP_082092450.1

76. Lysophospholipase L2 (2-acylglycerophosphoethanolamine, n-C18:1) (LPLIPAL2E181)
   2-Acyl-sn-glycero-3-phosphoethanolamine (n-C18:1) + H2O → Sn-Glycero-3-phosphoethanolamine + H+ + Octadecenoate (n-C18:1)  (cytosol)
   Genes: WP_082092450.1

77. Lysophospholipase L2 (2-acylglycerophosphoglycerol, n-C16:1) (LPLIPAL2G161)
   2-Acyl-sn-glycero-3-phosphoglycerol (n-C16:1) + H2O → Glycerophosphoglycerol + H+ + Hexadecenoate (n-C16:1)  (cytosol)
   Genes: WP_082092450.1

78. Glycerophosphodiester phosphodiesterase (Glycerophosphoglycerol) (GPDDA4), EC 3.1.4.46
   Glycerophosphoglycerol + H2O → Glycerol + Glycerol 3-phosphate + H+  (cytosol)
   Genes: WP_082092666.1

79. Phosphatidylglycerol phosphate phosphatase (periplasm, n-C14:0) (PGPP120pp), EC 3.1.3.27
   H2O + Phosphatidylglycerophosphate (didodecanoyl, n-C12:0) → Phosphatidylglycerol (didodecanoyl, n-C12:0) + Phosphate  (periplasm)
   Genes: WP_052726292.1

80. Cardiolipin synthase (periplasmic, n-C12:0) (CLPNS120pp)
   2 Phosphatidylglycerol (didodecanoyl, n-C12:0) ⇌ Cardiolipin (tetradodecanoyl, n-C12:0) + Glycerol  (periplasm)
   Genes: WP_052726351.1 or WP_052726487.1

81. Cardiolipin hydrolase (periplasm, n-C12:0) (CLPNH120pp)
   Cardiolipin (tetradodecanoyl, n-C12:0) + H2O → H+ + 1,2-didodecanoyl-sn-glycerol 3-phosphate + Phosphatidylglycerol (didodecanoyl, n-C12:0)  (periplasm)

82. Phosphatidate phosphatase (periplasmic, n-C12:0) (PAPA120pp)
   H2O + 1,2-didodecanoyl-sn-glycerol 3-phosphate → 1,2-Diacyl-sn-glycerol (didodecanoyl, n-C12:0) + Phosphate  (periplasm)
   Genes: WP_052726292.1

83. Phospholipase A1 (phosphatidate, n-C12:0) (periplasm) (PLIPA1A120pp), EC 3.1.1.32
   H2O + 1,2-didodecanoyl-sn-glycerol 3-phosphate → 2-dodecanoyl-sn-glycerol 3-phosphate + Dodecanoate (n-C12:0)  (periplasm)

84. Cardiolipin synthase (periplasmic, n-C14:0) (CLPNS140pp)
   2 Phosphatidylglycerol (ditetradecanoyl, n-C14:0) ⇌ Cardiolipin (tetratetradecanoyl, n-C14:0) + Glycerol  (periplasm)
   Genes: WP_052726487.1

85. Cardiolipin hydrolase (periplasm, n-C14:0) (CLPNH140pp)
   Cardiolipin (tetratetradecanoyl, n-C14:0) + H2O → H+ + 1,2-ditetradecanoyl-sn-glycerol 3-phosphate + Phosphatidylglycerol (ditetradecanoyl, n-C14:0)  (periplasm)

86. Phosphatidate phosphatase (periplasmic, n-C14:0) (PAPA140pp)
   H2O + 1,2-ditetradecanoyl-sn-glycerol 3-phosphate → 1,2-Diacyl-sn-glycerol (ditetradecanoyl, n-C14:0) + Phosphate  (periplasm)
   Genes: WP_052726292.1

87. Cardiolipin synthase (periplasmic, n-C14:1) (CLPNS141pp)
   2 Phosphatidylglycerol (ditetradec-7-enoyl, n-C14:1) ⇌ Cardiolipin (tetratetradec-7-enoyl, n-C14:1) + Glycerol  (periplasm)
   Genes: WP_052726487.1

88. Cardiolipin hydrolase (periplasm, n-C14:1) (CLPNH141pp)
   Cardiolipin (tetratetradec-7-enoyl, n-C14:1) + H2O → H+ + 1,2-ditetradec-7-enoyl-sn-glycerol 3-phosphate + Phosphatidylglycerol (ditetradec-7-enoyl, n-C14:1)  (periplasm)

89. Phospholipase A1 (phosphatidate, n-C14:1) (periplasm) (PLIPA1A141pp), EC 3.1.1.32
   H2O + 1,2-ditetradec-7-enoyl-sn-glycerol 3-phosphate → 2-tetradec-7-enoyl-sn-glycerol 3-phosphate + Tetradecenoate (n-C14:1)  (periplasm)

90. Cardiolipin synthase (periplasmic, n-C16:0) (CLPNS160pp)
   2 Phosphatidylglycerol (dihexadecanoyl, n-C16:0) ⇌ Cardiolipin (tetrahexadecanoyl, n-C16:0) + Glycerol  (periplasm)
   Genes: WP_052726351.1 or WP_052726487.1

91. Cardiolipin hydrolase (periplasm, n-C16:0) (CLPNH160pp)
   Cardiolipin (tetrahexadecanoyl, n-C16:0) + H2O → H+ + 1,2-dihexadecanoyl-sn-glycerol 3-phosphate + Phosphatidylglycerol (dihexadecanoyl, n-C16:0)  (periplasm)

92. Phosphatidate phosphatase (periplasmic, n-C16:0) (PAPA160pp), EC 3.1.3.4
   H2O + 1,2-dihexadecanoyl-sn-glycerol 3-phosphate → 1,2-Diacyl-sn-glycerol (dihexadecanoyl, n-C16:0) + Phosphate  (periplasm)
   Genes: WP_052726292.1

93. Phospholipase A1 (phosphatidate, n-C16:0) (periplasm) (PLIPA1A160pp), EC 3.1.1.32
   H2O + 1,2-dihexadecanoyl-sn-glycerol 3-phosphate → 2-hexadecanoyl-sn-glycerol 3-phosphate + Hexadecanoate (n-C16:0)  (periplasm)

94. Cardiolipin synthase (periplasmic, n-C16:1) (CLPNS161pp)
   2 Phosphatidylglycerol (dihexadec-9-enoyl, n-C16:1) ⇌ Cardiolipin (tetrahexadec-9-enoyl, n-C16:1) + Glycerol  (periplasm)
   Genes: WP_052726351.1 or WP_052726487.1

95. Cardiolipin hydrolase (periplasm, n-C16:1) (CLPNH161pp)
   Cardiolipin (tetrahexadec-9-enoyl, n-C16:1) + H2O → H+ + 1,2-dihexadec-9-enoyl-sn-glycerol 3-phosphate + Phosphatidylglycerol (dihexadec-9-enoyl, n-C16:1)  (periplasm)

96. Phosphatidate phosphatase (periplasmic, n-C16:1) (PAPA161pp)
   H2O + 1,2-dihexadec-9-enoyl-sn-glycerol 3-phosphate → 1,2-Diacyl-sn-glycerol (dihexadec-9-enoyl, n-C16:1) + Phosphate  (periplasm)
   Genes: WP_052726292.1

97. Phospholipase A1 (phosphatidylglycerol, n-C16:1) (periplasm) (PLIPA1G161pp)
   H2O + Phosphatidylglycerol (dihexadec-9-enoyl, n-C16:1) → 2-Acyl-sn-glycero-3-phosphoglycerol (n-C16:1) + H+ + Hexadecenoate (n-C16:1)  (periplasm)

98. Cardiolipin synthase (periplasmic, n-C18:0) (CLPNS180pp)
   2 Phosphatidylglycerol (dioctadecanoyl, n-C18:0) ⇌ Cardiolipin (tetraoctadecanoyl, n-C18:0) + Glycerol  (periplasm)
   Genes: WP_052726351.1 or WP_052726487.1

99. Cardiolipin hydrolase (periplasm, n-C18:0) (CLPNH180pp)
   Cardiolipin (tetraoctadecanoyl, n-C18:0) + H2O → H+ + 1,2-dioctadecanoyl-sn-glycerol 3-phosphate + Phosphatidylglycerol (dioctadecanoyl, n-C18:0)  (periplasm)

100. Phosphatidate phosphatase (periplasmic, n-C18:0) (PAPA180pp)
   H2O + 1,2-dioctadecanoyl-sn-glycerol 3-phosphate → 1,2-Diacyl-sn-glycerol (dioctadecanoyl, n-C18:0) + Phosphate  (periplasm)
   Genes: WP_052726292.1

101. Phospholipase A1 (phosphatidate, n-C18:0) (periplasm) (PLIPA1A180pp), EC 3.1.1.32
   H2O + 1,2-dioctadecanoyl-sn-glycerol 3-phosphate → 2-octadecanoyl-sn-glycerol 3-phosphate + Octadecanoate (n-C18:0)  (periplasm)

102. Cardiolipin synthase (periplasmic, n-C18:1) (CLPNS181pp)
   2 Phosphatidylglycerol (dioctadec-11-enoyl, n-C18:1) ⇌ Cardiolipin (tetraoctadec-11-enoyl, n-C18:1) + Glycerol  (periplasm)
   Genes: WP_052726351.1 or WP_052726487.1

103. Cardiolipin hydrolase (periplasm, n-C18:1) (CLPNH181pp)
   Cardiolipin (tetraoctadec-11-enoyl, n-C18:1) + H2O → H+ + 1,2-dioctadec-11-enoyl-sn-glycerol 3-phosphate + Phosphatidylglycerol (dioctadec-11-enoyl, n-C18:1)  (periplasm)

104. Phosphatidate phosphatase (periplasmic, n-C18:1) (PAPA181pp)
   H2O + 1,2-dioctadec-11-enoyl-sn-glycerol 3-phosphate → 1,2-Diacyl-sn-glycerol (dioctadec-11-enoyl, n-C18:1) + Phosphate  (periplasm)
   Genes: WP_052726292.1

105. Phosphatidylglycerol phosphate phosphatase (periplasm, n-C14:0) (PGPP140pp)
   H2O + Phosphatidylglycerophosphate (ditetradecanoyl, n-C14:0) → Phosphatidylglycerol (ditetradecanoyl, n-C14:0) + Phosphate  (periplasm)
   Genes: WP_052726292.1

106. Phosphatidylglycerol phosphate phosphatase (periplasm, n-C14:1) (PGPP141pp)
   H2O + Phosphatidylglycerophosphate (ditetradec-7-enoyl, n-C14:1) → Phosphatidylglycerol (ditetradec-7-enoyl, n-C14:1) + Phosphate  (periplasm)
   Genes: WP_052726292.1

107. Phosphatidylglycerol phosphate phosphatase (periplasm, n-C16:0) (PGPP160pp), EC 3.1.3.27
   H2O + Phosphatidylglycerophosphate (dihexadecanoyl, n-C16:0) → Phosphatidylglycerol (dihexadecanoyl, n-C16:0) + Phosphate  (periplasm)
   Genes: WP_052726292.1

108. Phosphatidylglycerol phosphate phosphatase (periplasm, n-C16:1) (PGPP161pp), EC 3.1.3.27
   H2O + Phosphatidylglycerophosphate (dihexadec-9-enoyl, n-C16:1) → Phosphatidylglycerol (dihexadec-9-enoyl, n-C16:1) + Phosphate  (periplasm)
   Genes: WP_052726292.1

109. Phosphatidylglycerol phosphate phosphatase (periplasm, n-C18:0) (PGPP180pp), EC 3.1.3.27
   H2O + Phosphatidylglycerophosphate (dioctadecanoyl, n-C18:0) → Phosphatidylglycerol (dioctadecanoyl, n-C18:0) + Phosphate  (periplasm)
   Genes: WP_052726292.1

110. Phosphatidylglycerol phosphate phosphatase (periplasm, n-C18:1) (PGPP181pp), EC 3.1.3.27
   H2O + Phosphatidylglycerophosphate (dioctadec-11-enoyl, n-C18:1) → Phosphatidylglycerol (dioctadec-11-enoyl, n-C18:1) + Phosphate  (periplasm)
   Genes: WP_052726292.1

111. Phospholipase A1 (phosphatidylethanolamine, n-C12:0) (periplasm) (PLIPA1E120pp)
   H2O + Phosphatidylethanolamine (didodecanoyl, n-C12:0) → 2-Acyl-sn-glycero-3-phosphoethanolamine (n-C12:0) + Dodecanoate (n-C12:0) + H+  (periplasm)

112. Phospholipase A1 (phosphatidylethanolamine, n-C14:0) (periplasm) (PLIPA1E140pp)
   H2O + Phosphatidylethanolamine (ditetradecanoyl, n-C14:0) → 2-Acyl-sn-glycero-3-phosphoethanolamine (n-C14:0) + H+ + Tetradecanoate (n-C14:0)  (periplasm)

113. Phospholipase A1 (phosphatidylethanolamine, n-C14:1) (periplasm) (PLIPA1E141pp)
   H2O + Phosphatidylethanolamine (ditetradec-7-enoyl, n-C14:1) → 2-Acyl-sn-glycero-3-phosphoethanolamine (n-C14:1) + H+ + Tetradecenoate (n-C14:1)  (periplasm)

114. Phospholipase A1 (phosphatidylethanolamine, n-C16:0) (periplasm) (PLIPA1E160pp), EC 3.1.1.32
   H2O + Phosphatidylethanolamine (dihexadecanoyl, n-C16:0) → 2-Acyl-sn-glycero-3-phosphoethanolamine (n-C16:0) + H+ + Hexadecanoate (n-C16:0)  (periplasm)

115. Phospholipase A1 (phosphatidylethanolamine, n-C18:0) (periplasm) (PLIPA1E180pp), EC 3.1.1.32
   H2O + Phosphatidylethanolamine (dioctadecanoyl, n-C18:0) → 2-Acyl-sn-glycero-3-phosphoethanolamine (n-C18:0) + H+ + Octadecanoate (n-C18:0)  (periplasm)

116. Phospholipase A1 (phosphatidylethanolamine, n-C18:1) (periplasm) (PLIPA1E181pp)
   H2O + Phosphatidylethanolamine (dioctadec-11-enoyl, n-C18:1) → 2-Acyl-sn-glycero-3-phosphoethanolamine (n-C18:1) + H+ + Octadecenoate (n-C18:1)  (periplasm)

Genes: WP_046138157.1, WP_046138081.1, WP_046140800.1, WP_046140194.1, WP_052726351.1, WP_052726487.1, WP_046139633.1, WP_046140685.1, WP_046140204.1, WP_052726579.1, WP_082092666.1, WP_082092450.1, WP_052726292.1, WP_046137563.1